Enzyme classification > EC_1 oxidoreductases
Spirodela polyrhiza, MapMan bin assignment (PLAZA 5.0)

Identifier: 50.1
Parent bin: Enzyme classification
Child terms with annotated genes: Enzyme classification > EC_1 oxidoreductases > EC_1.1 oxidoreductase acting on CH-OH group of donor (24); Enzyme classification > EC_1 oxidoreductases > EC_1.10 oxidoreductase acting on diphenol or related substance as donor (21); Enzyme classification > EC_1 oxidoreductases > EC_1.13 oxidoreductase acting on single donor with incorporation of molecular oxygen (oxygenase) (9); Enzyme classification > EC_1 oxidoreductases > EC_1.14 oxidoreductase acting on paired donor with incorporation or reduction of molecular oxygen (119); Enzyme classification > EC_1 oxidoreductases > EC_1.17 oxidoreductase acting on CH or CH2 group (1); Enzyme classification > EC_1 oxidoreductases > EC_1.18 oxidoreductase acting on iron-sulfur protein as donor (1); Enzyme classification > EC_1 oxidoreductases > EC_1.2 oxidoreductase acting on aldehyde or oxo group of donor (6); Enzyme classification > EC_1 oxidoreductases > EC_1.3 oxidoreductase acting on CH-CH group of donor (22); Enzyme classification > EC_1 oxidoreductases > EC_1.4 oxidoreductase acting on CH-NH2 group of donor (6); Enzyme classification > EC_1 oxidoreductases > EC_1.5 oxidoreductase acting on CH-NH group of donor (2); Enzyme classification > EC_1 oxidoreductases > EC_1.6 oxidoreductase acting on NADH or NADPH (1); Enzyme classification > EC_1 oxidoreductases > EC_1.8 oxidoreductase acting on sulfur group of donor (3)

Enzyme classification > EC_1 oxidoreductases > EC_1.1 oxidoreductase acting on CH-OH group of donor (24):
- Spipo0G0017900
- Spipo0G0033400
- Spipo12G0039400
- Spipo14G0022900
- Spipo15G0032400
- Spipo16G0029200
- Spipo17G0012300
- Spipo18G0011900
- Spipo19G0016500
- Spipo1G0069500
- Spipo22G0039700
- Spipo22G0040000
- Spipo29G0026200
- Spipo2G0124600
- Spipo32G0003100
- Spipo3G0088700
- Spipo4G0010100
- Spipo4G0036800
- Spipo4G0064900
- Spipo4G0086200
- Spipo6G0055900
- Spipo8G0040000
- Spipo8G0040300
- Spipo9G0067200

Enzyme classification > EC_1 oxidoreductases > EC_1.10 oxidoreductase acting on diphenol or related substance as donor (21):
Spipo0G0020100, Spipo0G0075700, Spipo0G0130900, Spipo11G0033300, Spipo15G0008500, Spipo15G0008700, Spipo19G0028100, Spipo19G0028200, Spipo19G0028300, Spipo1G0074000, Spipo1G0086400, Spipo1G0089100, Spipo1G0089200, Spipo1G0117200, Spipo22G0041800, Spipo23G0016800, Spipo6G0071800, Spipo6G0075500, Spipo8G0037100, Spipo8G0061200, Spipo9G0066800

Enzyme classification > EC_1 oxidoreductases > EC_1.13 oxidoreductase acting on single donor with incorporation of molecular oxygen (oxygenase) (9):
Spipo0G0094800, Spipo0G0117200, Spipo0G0117500, Spipo28G0005300, Spipo28G0005700, Spipo2G0068200, Spipo2G0068500, Spipo4G0070100, Spipo8G0003700

Enzyme classification > EC_1 oxidoreductases > EC_1.14 oxidoreductase acting on paired donor with incorporation or reduction of molecular oxygen (119):
- Spipo0G0021200
- Spipo0G0045100
- Spipo0G0065700
- Spipo0G0065800
- Spipo0G0065900
- Spipo0G0073600
- Spipo0G0073700
- Spipo0G0073900
- Spipo0G0108800
- Spipo0G0108900
- Spipo0G0109000
- Spipo0G0124300
- Spipo0G0125300
- Spipo0G0129100
- Spipo0G0135400
- Spipo0G0160000
- Spipo0G0171400
- Spipo10G0021000
- Spipo10G0021800
- Spipo10G0030400
- Spipo11G0022600
- Spipo11G0031100
- Spipo11G0031200
- Spipo11G0031500
- Spipo11G0031600
- Spipo11G0031800
- Spipo11G0031900
- Spipo11G0056800
- Spipo11G0056900
- Spipo12G0063200
- Spipo13G0026900
- Spipo13G0037200
- Spipo13G0039800
- Spipo14G0016100
- Spipo14G0041800
- Spipo15G0028400
- Spipo15G0028500
- Spipo15G0035300
- Spipo15G0047700
- Spipo15G0047900
- Spipo15G0048000
- Spipo15G0048200
- Spipo16G0009600
- Spipo16G0017400
- Spipo16G0031600
- Spipo18G0012300
- Spipo19G0032000
- Spipo1G0031500
- Spipo1G0045500
- Spipo1G0049300
- Spipo1G0088400
- Spipo1G0091100
- Spipo1G0091400
- Spipo1G0091500
- Spipo1G0091600
- Spipo1G0091900
- Spipo1G0092100
- Spipo1G0092400
- Spipo1G0098100
- Spipo1G0098200
- Spipo1G0108800
- Spipo20G0033400
- Spipo21G0005700
- Spipo21G0016600
- Spipo21G0016800
- Spipo21G0016900
- Spipo21G0017000
- Spipo21G0017200
- Spipo21G0040400
- Spipo21G0040600
- Spipo21G0040700
- Spipo21G0041000
- Spipo23G0014000
- Spipo23G0014200
- Spipo23G0014400
- Spipo25G0008000
- Spipo26G0029100
- Spipo29G0001200
- Spipo29G0001300
- Spipo29G0001400
- Spipo29G0001500
- Spipo2G0016600
- Spipo2G0040400
- Spipo2G0064500
- Spipo2G0101300
- Spipo2G0101400
- Spipo2G0117900
- Spipo3G0004300
- Spipo3G0004600
- Spipo3G0005000
- Spipo3G0005200
- Spipo4G0031600
- Spipo4G0051700
- Spipo4G0053200
- Spipo5G0010100
- Spipo5G0010200
- Spipo5G0043400
- Spipo5G0049400
- Spipo5G0049500
- Spipo5G0049800
- Spipo5G0051100
- Spipo5G0052300
- Spipo5G0055200
- Spipo5G0055300
- Spipo5G0055400
- Spipo5G0055600
- Spipo5G0055900
- Spipo5G0056000
- Spipo5G0058100
- Spipo6G0014900
- Spipo7G0013600
- Spipo8G0027200
- Spipo8G0063400
- Spipo8G0063500
- Spipo8G0063700
- Spipo8G0063800
- Spipo8G0064200
- Spipo8G0064400
- Spipo9G0016000

Enzyme classification > EC_1 oxidoreductases > EC_1.17 oxidoreductase acting on CH or CH2 group (1):
- Spipo18G0020700

Enzyme classification > EC_1 oxidoreductases > EC_1.18 oxidoreductase acting on iron-sulfur protein as donor (1):
Spipo29G0019000

Enzyme classification > EC_1 oxidoreductases > EC_1.2 oxidoreductase acting on aldehyde or oxo group of donor (6):
Spipo0G0077200, Spipo0G0154800, Spipo14G0047000, Spipo1G0105200, Spipo4G0100100, Spipo6G0056700

Enzyme classification > EC_1 oxidoreductases > EC_1.3 oxidoreductase acting on CH-CH group of donor (22):
- Spipo0G0121900
- Spipo13G0001200
- Spipo13G0021300
- Spipo15G0046700
- Spipo1G0106800
- Spipo25G0005300
- Spipo29G0011700
- Spipo30G0007500
- Spipo30G0007700
- Spipo30G0007800
- Spipo30G0007900
- Spipo3G0087400
- Spipo4G0009900
- Spipo4G0079100
- Spipo4G0079200
- Spipo4G0079300
- Spipo4G0079400
- Spipo4G0079500
- Spipo4G0079600
- Spipo4G0079700
- Spipo4G0084800
- Spipo8G0055400

Enzyme classification > EC_1 oxidoreductases > EC_1.4 oxidoreductase acting on CH-NH2 group of donor (6):
Spipo13G0034100, Spipo1G0110500, Spipo1G0110800, Spipo3G0053700, Spipo4G0018900, Spipo9G0000400

Enzyme classification > EC_1 oxidoreductases > EC_1.5 oxidoreductase acting on CH-NH group of donor (2):
Spipo0G0154700, Spipo2G0090300

Enzyme classification > EC_1 oxidoreductases > EC_1.6 oxidoreductase acting on NADH or NADPH (1):
- Spipo27G0019800

Enzyme classification > EC_1 oxidoreductases > EC_1.8 oxidoreductase acting on sulfur group of donor (3):
Spipo19G0032400, Spipo5G0051000, Spipo7G0029000
